Reactions with no subsystem in Paraburkholderia caballeronis TNe 841
Subsystem of EMBL GEMs Paraburkholderia caballeronis TNe 841, a genome-scale metabolic model of Paraburkholderia caballeronis TNe 841. It holds 23 reactions and 23 genes.

1. Alcohol dehydrogenase (propanol), EC 1.1.1.202
   NAD+ + 1-Propanol <=> H+ + NADH + Propanal  (cytosol)
   Genes: WP_090547345.1

2. Arsenate reductase (thioredoxin), EC 1.20.4.4
   Arsenate + Reduced thioredoxin => Arsenite + H2O + Oxidized thioredoxin  (cytosol)
   Genes: WP_090552231.1

3. 4 carboxymuconolactone decarboxylase, EC 4.1.1.44
   4-Carboxymuconolactone => CO2 + H+ + 5-Oxo-4,5-dihydrofuran-2-acetate  (cytosol)
   Genes: WP_090551147.1 or WP_090551790.1

4. Cysteine lyase (nadph)
   L-Cysteine + H+ + NADPH => L-Alanine + Hydrogen sulfide + NADP+  (cytosol)
   Genes: WP_090549568.1

5. Biomass reaction
   0.000215957 10-Formyltetrahydrofolate + 0.497466 L-Alanine + 0.000215957 S-Adenosyl-L-methionine + 0.286451 L-Arginine + 0.233442 L-Asparagine + 0.233442 L-Aspartate + 52.4155 ATP + 0.00504062 Calcium + 0.00504062 Chloride + 0.000557809 CoA + 9.68419e-05 Co2+ + 0.129292 CTP + 0.000686609 Cu2+ + 0.0886878 L-Cysteine + 0.0253397 DATP + 0.0261638 DCTP + 0.0261638 DGTP + 0.0253397 DTTP + 0.000215957 FAD + 0.00650293 Fe2+ + 0.00756142 Fe3+ + 0.254849 L-Glutamine + 0.254849 L-Glutamate + 0.59329 Glycine + 0.208303 GTP + 47.0666 H2O + 0.0917461 L-Histidine + 0.281354 L-Isoleucine + 0.189029 Potassium + 0.436303 L-Leucine + 0.332324 L-Lysine + 0.148832 L-Methionine + 0.00840103 Magnesium + 0.000215957 5,10-Methylenetetrahydrofolate + 0.000669178 Mn2+ + 9.68419e-05 Menaquinol 8 + 0.00177318 NAD+ + 0.000432883 NADP+ + 0.179414 L-Phenylalanine + 0.214074 L-Proline + 0.000215957 Pyridoxal 5'-phosphate + 0.000215957 Riboflavin + 0.208977 L-Serine + 0.004201 Sulfate + 0.000215957 5,6,7,8-Tetrahydrofolate + 0.000215957 Thiamine diphosphate + 0.245675 L-Threonine + 0.0550478 L-Tryptophan + 0.133541 L-Tyrosine + 0.0968419 Undecaprenyl-diphospho-N-acetylmuramoyl-(N-acetylglucosamine)-L-ala-D-glu-meso-2,6-diaminopimeloyl-D-ala-D-ala + 0.139553 UTP + 0.409798 L-Valine + 0.000330231 Zinc => 52.2462 ADP + 52.2462 H+ + 52.242 Phosphate + 0.749462 Diphosphate  (cytosol)

6. CYSS2, EC 2.5.1.47
   O-Acetyl-L-serine + Thiosulfate => Acetate + S-Sulfo-L-cysteine  (cytosol)
   Genes: WP_090543069.1

7. 3 hydroxyacyl CoA dehydratase  3 hydroxydodecanoyl CoA
   (S)-3-Hydroxydodecanoyl-CoA <=> H2O + Trans Dodec 2 enoyl CoA  (cytosol)
   Genes: WP_090546595.1 or WP_090552498.1

8. NAD(P)H-flavin oxidoreductase, EC 1.5.1.39
   Reduced FMN + NADP+ => FMN + H+ + NADPH  (cytosol)
   Genes: WP_090549186.1

9. Glutaredoxin reductase, EC 1.8.4.2
   Glutaredoxin (oxidized) + 2 Reduced glutathione => Glutaredoxin (reduced) + Oxidized glutathione  (cytosol)
   Genes: WP_090542191.1 or WP_090546529.1

10. Glutathione peroxidase
   Oxidized glutathione + 2 H2O <=> 2 Reduced glutathione + Hydrogen peroxide  (extracellular space)
   Genes: WP_090543862.1

11. Carboxylic acid dissociation
   H+ + Bicarbonate <=> Carbonic acid  (cytosol)

12. 3 hydroxyacyl CoA dehydrogenase  acetoacetyl CoA
   Acetoacetyl-CoA + H+ + NADH <=> NAD+ + S 3 Hydroxybutyryl CoA  (cytosol)
   Genes: WP_090542424.1 or WP_090543336.1

13. 3 hydroxyacyl CoA dehydratase  3 hydroxybutanoyl CoA
   S 3 Hydroxybutyryl CoA <=> Crotonoyl-CoA + H2O  (cytosol)
   Genes: WP_090546595.1 or WP_090552498.1

14. 2-hydroxyhepta-2,4-diene-1,7-dioate isomerase
   2-Hydroxyhepta-2-4-dienedioate <=> 2-Oxohept-3-ene-1,7-dioate  (cytosol)

15. 3-ketoacyl-CoA thiolase, EC 2.3.1.9
   3-Oxohexanoyl-CoA + CoA => Acetyl-CoA + Butanoyl-CoA  (cytosol)
   Genes: WP_090542900.1

16. Hydroxymethylglutaryl CoA synthase (ir), EC 2.3.3.10
   Acetoacetyl-CoA + Acetyl-CoA + H2O => CoA + H+ + Hydroxymethylglutaryl CoA  (cytosol)

17. NADH oxidase, EC 1.6.3.3
   H+ + NADH + O2 => Hydrogen peroxide + NAD+  (cytosol)
   Genes: WP_090541046.1 and WP_090552064.1

18. OP4ENH3, EC 4.2.1.80
   H2O + 2-Oxopent-4-enoate => 4-Hydroxy-2-oxopentanoate  (cytosol)
   Genes: WP_090551399.1

19. HOPNTAL3, EC 4.1.3.39
   4-Hydroxy-2-oxopentanoate => Acetaldehyde + Pyruvate  (cytosol)
   Genes: WP_090548360.1

20. Phosphoglycerate mutase, EC 5.4.2.12
   3-Phospho-D-glycerate <=> D-Glycerate 2-phosphate  (cytosol)
   Genes: WP_090546257.1

21. PPGKr, EC 3.1.3.9
   D-Glucose 6-phosphate + H2O => D-Glucose + Phosphate  (cytosol)
   Genes: WP_090547624.1

22. Succinyldiaminopimelate transaminase, EC 2.6.1.17
   L-Glutamate + N-Succinyl-2-L-amino-6-oxoheptanedioate => 2-Oxoglutarate + N-Succinyl-LL-2,6-diaminoheptanedioate  (cytosol)
   Genes: WP_090544942.1

23. Xylose isomerase, EC 5.3.1.5
   D-Fructose => D-Glucose  (cytosol)
   Genes: WP_090543341.1

Genes: WP_090547345.1, WP_090552231.1, WP_090551147.1, WP_090551790.1, WP_090549568.1, WP_090543069.1, WP_090546595.1, WP_090552498.1, WP_090549186.1, WP_090542191.1, WP_090546529.1, WP_090543862.1, WP_090542424.1, WP_090543336.1, WP_090548360.1, WP_090542900.1, WP_090541046.1, WP_090552064.1, WP_090551399.1, WP_090546257.1, WP_090547624.1, WP_090544942.1, WP_090543341.1